Glyoxylate and dicarboxylate metabolism in Thermofilum pendens Hrk 5
Subsystem of KBase model GCF_000015225.1, a genome-scale metabolic model of Thermofilum pendens Hrk 5. It holds 8 reactions and 9 genes.
The model file names no subsystems; reactions are grouped by the subsystem or pathway that their identifiers have in BiGG, VMH, KEGG or MetaCyc, so a group may be only a fragment of its pathway.

reaction | equation | compartment | EC | gene rule | PMID
rxn01280_c0: (R)-Glycerate:NAD+ oxidoreductase | NAD + Glycerate ⇌ NADH + H+ + Tartronate semialdehyde | cytosol | 1.1.1.60 | TPEN_RS00385 | -
rxn01015_c0: hydroxypyruvate aldose-ketose-isomerase | Hydroxypyruvate ⇌ Tartronate semialdehyde | cytosol | 5.3.1.22 | TPEN_RS04325 | -
rxn01281_c0: (R)-Glycerate:NADP+ oxidoreductase | NADP + Glycerate ⇌ NADPH + H+ + Tartronate semialdehyde | cytosol | 1.1.1.60 | TPEN_RS00385 | -
rxn00010_c0: glyoxylate carboxy-lyase (dimerizing; tartronate-semialdehyde-forming) | CO2 + Tartronate semialdehyde → 2 Glyoxalate + H+ | cytosol | 4.1.1.47 | - | -
rxn00324_c0: Glycolate:NADP+ oxidoreductase | NADP + Glycolate ⇌ NADPH + Glyoxalate + H+ | cytosol | 1.1.1.26, 1.1.1.79 | TPEN_RS08050 and gyaR | -
rxn00512_c0: Glycolate:NAD+ oxidoreductase | NAD + Glycolate ⇌ NADH + Glyoxalate + H+ | cytosol | 1.1.1.26, 1.1.1.29, 1.1.99.14 | TPEN_RS08050 and gyaR | -
rxn00006_c0: hydrogen-peroxide:hydrogen-peroxide oxidoreductase | 2 H2O2 → 2 H2O + O2 | cytosol | 1.11.1.21, 1.11.1.6 | TPEN_RS04980 | -
rxn00371_c0: Formate:NAD+ oxidoreductase | NAD + Formate → NADH + CO2 | cytosol | 1.17.1.9, 1.2.1.2 | TPEN_RS07210 or TPEN_RS07215 or TPEN_RS08330 or TPEN_RS06450 | -

Genes: TPEN_RS00385, TPEN_RS08050, gyaR, TPEN_RS04325, TPEN_RS04980, TPEN_RS07210, TPEN_RS07215, TPEN_RS08330, TPEN_RS06450